Corynebacterium freneyi DSM 44506

Carbohydrate-active enzymes of this genome, by CAZy family (locus or protein name [GenBank protein]).
Taxonomy ID: 134034
Lineage: cellular organisms; Bacteria; Bacillati; Actinomycetota; Actinomycetes; Mycobacteriales; Corynebacteriaceae; Corynebacterium
Glycoside Hydrolases (GH) in 20 proteins; GlycosylTransferases (GT) in 29 proteins; Carbohydrate Esterases (CE) in 5 proteins; Carbohydrate-Binding Modules (CBM) in 4 proteins

GH1 (1): CFREN_03510 (BglA) [WJZ04682.1]
GH13 (5): CFREN_04090 (TvaII) [WJZ04796.1]; CFREN_09425 (MalL) [WJZ05842.1]; CFREN_05020 (GlgE) [WJZ04981.1]; CFREN_09185 (TreS) [WJZ05794.1]; CFREN_08210 (TreY) [WJZ05603.1]
GH23 (1): CFREN_04395 [WJZ04857.1]
GH25 (3): CFREN_00410 (Acm1) [WJZ04084.1]; CFREN_07545 (Acm2) [WJZ05477.1]; CFREN_04425 (Mepm2) [WJZ04863.1]
GH76 (1): CFREN_12100 [WJZ06354.1]
GH77 (1): CFREN_09140 (MalQ) [WJZ05785.1]
GH136 (1): CFREN_05195 [WJZ05016.1]
GH184 (1): CFREN_03110 [WJZ04608.1]
GHnc (3): CFREN_09800 [WJZ05915.1]; CFREN_10365 (Rpf2) [WJZ06021.1]; CFREN_10840 (RpfA) [WJZ06114.1]
GT2 (9): CFREN_01080 (WbbD) [WJZ04208.1]; CFREN_02515 (WbbL) [WJZ04489.1]; CFREN_05185 (BcsA) [WJZ05014.1]; CFREN_00315 [WJZ04065.1]; CFREN_00460 (Glft1) [WJZ04093.1]; CFREN_07395 [WJZ05447.1]; CFREN_00470 (Glft2) [WJZ04095.1]; CFREN_12395 (Glft3) [WJZ06411.1]; CFREN_01075 [WJZ04207.1]
GT4 (7): CFREN_06560 (PimA) [WJZ05281.1]; CFREN_01415 (MgtA) [WJZ04274.1]; CFREN_08525 (PimB) [WJZ05666.1]; CFREN_04600 (GlgA) [WJZ04898.1]; CFREN_01205 (MshA) [WJZ04232.1]; CFREN_12260 [WJZ06385.1]; CFREN_08680 (MgS) [WJZ05697.1]
GT20 (1): CFREN_11450 (OtsA) [WJZ06224.1]
GT28 (1): CFREN_08395 (MurG) [WJZ05640.1]
GT35 (2): CFREN_08035 (GlgP) [WJZ05568.1]; CFREN_05095 (MalP) [WJZ04996.1]
GT39 (1): CFREN_10420 (PmT) [WJZ06032.1]
GT51 (2): CFREN_12710 (Pona1) [WJZ06471.1]; CFREN_00875 (PbpG) [WJZ04168.1]
GT53 (1): CFREN_00420 (EmbC) [WJZ04086.1]
GT81 (1): CFREN_04575 (GpgS) [WJZ04893.1]
GT85 (1): CFREN_00425 (AftA) [WJZ04087.1]
GT87 (2): CFREN_00220 [WJZ04046.1]; CFREN_05660 [WJZ05106.1]
GT119 (1): CFREN_00110 (Ftsw1) [WJZ04025.1]
CE1 (2): CFREN_12380 (Fbpa3) [WJZ06408.1]; CFREN_12375 (Fbpa2) [WJZ06407.1]
CE9 (1): CFREN_00740 (NagA) [WJZ04142.1]
CE14 (2): CFREN_04510 (Mshb2) [WJZ04880.1]; CFREN_09705 (Mca2) [WJZ05898.1]
CBM12 (1): CFREN_04420 (Chia1) [WJZ04862.1]
CBM48+GH13 (3): CFREN_08190 (GlgX) [WJZ05599.1]; CFREN_05015 (GlgB) [WJZ04980.1]; CFREN_08260 (TreZ) [WJZ05613.1]